Tetrahydrofolate biosynthesis in Paramaledivibacter caminithermalis DSM 15212

Class: Cofactor biosynthesis. Proteins placed by automatic annotation (unreviewed entries).

Sub-pathway: 2-amino-4-hydroxy-6-hydroxymethyl-7,8-dihydropteridine diphosphate from 7,8-dihydroneopterin triphosphate
Step 3 of 4: dihydroneopterin aldolase (EC 4.1.2.25). Genes: SAMN02745912_01814 (A0A1M6NPS6)
  7,8-dihydroneopterin = 6-hydroxymethyl-7,8-dihydropterin + glycolaldehyde [RHEA:10540]
Step 4 of 4: 2-amino-4-hydroxy-6-hydroxymethyldihydropteridine diphosphokinase (EC 2.7.6.3). Genes: SAMN02745912_01813 (A0A1M6NPL5)
  6-hydroxymethyl-7,8-dihydropterin + ATP = (7,8-dihydropterin-6-yl)methyl diphosphate + AMP + H(+) [RHEA:11412]

Sub-pathway: 7,8-dihydrofolate from 2-amino-4-hydroxy-6-hydroxymethyl-7,8-dihydropteridine diphosphate and 4-aminobenzoate
Step 1 of 2: dihydropteroate synthase (EC 2.5.1.15). Genes: SAMN02745912_01815 (A0A1M6NQ39)
  (7,8-dihydropterin-6-yl)methyl diphosphate + 4-aminobenzoate = 7,8-dihydropteroate + diphosphate [RHEA:19949]
